RNA polymerase in Fluviicola taffensis DSM 16823

Genome GCF_000194605.1 (Bacteroidota); 6 of 16 orthologous groups present.

- RpoA, DNA-directed RNA polymerase, alpha subunit/40 kD subunit (COG0202): FLUTA_RS03790 (WP_013685529.1, 330 aa)
- RpoB, DNA-directed RNA polymerase, beta subunit/140 kD subunit (COG0085): FLUTA_RS10830 (WP_013686916.1, 1270 aa)
- RpoC, DNA-directed RNA polymerase, beta' subunit/160 kD subunit (COG0086): FLUTA_RS10835 (WP_013686917.1, 1426 aa)
- RpoD, DNA-directed RNA polymerase, sigma subunit (sigma70/sigma32) (COG0568): FLUTA_RS13690 (WP_013687479.1, 289 aa), FLUTA_RS17025 (WP_013688144.1, 288 aa)
- RpoE, DNA-directed RNA polymerase specialized sigma subunit, sigma24 family (COG1595): FLUTA_RS03350 (WP_013685438.1, 202 aa), FLUTA_RS04680 (WP_013685706.1, 170 aa), FLUTA_RS05240 (WP_013685820.1, 191 aa), FLUTA_RS05725 (WP_013685911.1, 187 aa), FLUTA_RS06320 (WP_013686027.1, 161 aa), FLUTA_RS06995 (WP_013686159.1, 184 aa), FLUTA_RS07740 (WP_013686306.1, 177 aa), FLUTA_RS07835 (WP_148235409.1, 202 aa), FLUTA_RS08815 (WP_043023734.1, 218 aa), FLUTA_RS09020 (WP_013686559.1, 191 aa), FLUTA_RS10410 (WP_013686836.1, 172 aa), FLUTA_RS12380 (WP_013687225.1, 179 aa), FLUTA_RS12500 (WP_083800556.1, 201 aa), FLUTA_RS12665 (WP_013687278.1, 188 aa), FLUTA_RS14120 (WP_013687565.1, 167 aa), FLUTA_RS15595 (WP_013687862.1, 176 aa), FLUTA_RS15775 (WP_013687898.1, 189 aa), FLUTA_RS16500 (WP_013688040.1, 201 aa), FLUTA_RS16540 (WP_013688048.1, 187 aa), FLUTA_RS16975 (WP_013688134.1, 193 aa), FLUTA_RS17250 (WP_043023909.1, 177 aa), FLUTA_RS18125 (WP_013688364.1, 199 aa), FLUTA_RS19685 (WP_043023962.1, 196 aa), FLUTA_RS20430 (WP_013685090.1, 173 aa)
- RpoN, DNA-directed RNA polymerase specialized sigma subunit, sigma54 homolog (COG1508): FLUTA_RS08900 (WP_013686535.1, 484 aa)
Not found in this genome: RpoE (COG3343), RpoEps (COG5503), RpoF (COG1460), RpoZ (COG1758), FliA (COG1191), RPB5 (COG2012), RPB7 (COG1095), RPB9 (COG1594), RPB11 (COG1761), RPC10 (COG1996)
